Cell wall organisation > cell wall hydroxycinnamic acids > hydroxycinnamaldehyde dehydrogenase
Lotus japonicus, MapMan bin assignment (MapMan store resource 543)

Identifier: 21.5.1
Parent bin: Cell wall organisation > cell wall hydroxycinnamic acids

Genes assigned to this bin (4):
lotjagi4g1v0450400, lotjagi2g1v0214700, lotjagi4g1v0450100, lotjagi2g1v0214500
